A KEGG organism pathway
Organism: Corynebacterium belfantii (Prokaryotes > Bacteria > Actinomycetota > Corynebacterium)
The steps and any description are KEGG's general ones. This genome's genes are matched to them by orthology.

## Genes
* ABMV07_03645: UvrD-helicase domain-containing protein [K03657; EC 5.6.2.4]
* ABMV07_03670: ATP-dependent DNA helicase UvrD2 [K03657; EC 5.6.2.4]
* ABMV07_04665: UvrD-helicase domain-containing protein [K03657; EC 5.6.2.4]
* xseA (ABMV07_05180): (GenBank) exodeoxyribonuclease VII large subunit [K03601; EC 3.1.11.6]
* ABMV07_05175: exodeoxyribonuclease VII small subunit [K03602; EC 3.1.11.6]
* ssb (ABMV07_04200): (GenBank) single-stranded DNA-binding protein [K03111]
* ABMV07_10375: single-stranded DNA-binding protein [K03111]
* ABMV07_13200: single-stranded DNA-binding protein [K03111]
* dnaE (ABMV07_08865): (GenBank) DNA polymerase III subunit alpha [K02337; EC 2.7.7.7]
* dnaN (ABMV07_00010): (GenBank) DNA polymerase III subunit beta [K02338; EC 2.7.7.7]
* ABMV07_01195: DNA polymerase III subunit gamma and tau [K02343; EC 2.7.7.7]
* holA (ABMV07_10125): (GenBank) DNA polymerase III subunit delta [K02340; EC 2.7.7.7]
* ABMV07_01615: DNA polymerase III subunit delta' [K02341; EC 2.7.7.7]
* ABMV07_01220: DNA polymerase III subunit epsilon [K02342; EC 2.7.7.7]
* ABMV07_05875: 3'-5' exonuclease [K02342; EC 2.7.7.7]
* ABMV07_06140: exonuclease domain-containing protein [K02342; EC 2.7.7.7]
* ABMV07_08825: exonuclease domain-containing protein [K02342; EC 2.7.7.7]
* ligA (ABMV07_05880): (GenBank) NAD-dependent DNA ligase LigA [K01972; EC 6.5.1.2]
* ABMV07_03955: Dam family site-specific DNA-(adenine-N6)-methyltransferase [K06223; EC 2.1.1.72]

The pathway described above: Mismatch repair - Corynebacterium belfantii
KEGG pathway cbel03430
Class: Genetic Information Processing > Replication and repair
